Malonyl-CoA biosynthesis in Streptomyces hainanensis

Class: Lipid metabolism. Proteins placed by automatic annotation (unreviewed entries).

Sub-pathway: malonyl-CoA from acetyl-CoA
Step 1 of 1: acetyl-CoA carboxytransferase (EC 2.1.3.15). Genes: E1283_25585 (A0A4R4SZA1), E1283_15905 (A0A4R4THG3)
  N(6)-carboxybiotinyl-L-lysyl-[protein] + acetyl-CoA = N(6)-biotinyl-L-lysyl-[protein] + malonyl-CoA [RHEA:54728]
